One subsystem of EMBL GEMs Perlucidibaca aquatica BK296, a genome-scale metabolic model of Perlucidibaca aquatica BK296: 37 reactions and 25 genes.
The model file names no subsystems; reactions are grouped by the subsystem or pathway that their identifiers have in BiGG, VMH, KEGG or MetaCyc, so a group may be only a fragment of its pathway.

reaction | equation | compartment | EC | gene rule | PMID
2 Phosphoglycolate transport inout via proton symport | H+ [extracellular space] + 2-Phosphoglycolate [extracellular space] <-> 2-Phosphoglycolate [cytosol] + H+ [cytosol] | several | - | - | -
L asparagine reversible transport via proton symport | L-Asparagine [extracellular space] + H+ [extracellular space] <-> L-Asparagine [cytosol] + H+ [cytosol] | several | - | - | -
L aspartate reversible transport via proton symport | L-Aspartate [extracellular space] + H+ [extracellular space] <-> L-Aspartate [cytosol] + H+ [cytosol] | several | - | WP_068857932.1 | -
Citrate transport in via Ni complex | Citrate [extracellular space] + H+ [extracellular space] + Nickel [extracellular space] -> Citrate [cytosol] + H+ [cytosol] + Nickel [cytosol] | several | - | - | -
Cobalt (Co+2) transport via diffusion (extracellular to cytoplasm) | Co2+ [cytosol] <-> Co2+ [extracellular space] | several | - | WP_068859663.1 | -
Chromate transport out via proton antiport | H+ [extracellular space] + Chromate [cytosol] -> H+ [cytosol] + Chromate [extracellular space] | several | - | WP_068857925.1 | -
Cytosine transport in via proton symport | Cytosine [extracellular space] + H+ [extracellular space] -> Cytosine [cytosol] + H+ [cytosol] | several | - | - | -
Copper export via ATPase | ATP [cytosol] + Cu2+ [cytosol] + H2O [cytosol] -> ADP [cytosol] + H+ [cytosol] + Phosphate [cytosol] + Cu2+ [extracellular space] | several | 3.6.3.4 | WP_068858427.1 | -
D-alanine transport via proton symport | D-Alanine [extracellular space] + H+ [extracellular space] <-> D-Alanine [cytosol] + H+ [cytosol] | several | - | WP_068860211.1 | -
D-serine transport via proton symport | H+ [extracellular space] + D-Serine [extracellular space] <-> H+ [cytosol] + D-Serine [cytosol] | several | - | WP_068860211.1 | -
Iron (II) transport via ABC system | ATP [cytosol] + H2O [cytosol] + Fe2+ [extracellular space] -> ADP [cytosol] + Fe2+ [cytosol] + H+ [cytosol] + Phosphate [cytosol] | several | - | WP_068857537.1 | -
Iron  III  dicitrate transport via ABC system | ATP [cytosol] + H2O [cytosol] + 2 Citrate [extracellular space] + Fe3+ [extracellular space] -> ADP [cytosol] + 2 Citrate [cytosol] + Fe3+ [cytosol] + H+ [cytosol] + Phosphate [cytosol] | several | - | WP_068859545.1 | -
L glutamate transport via proton symport  reversible | L-Glutamate [extracellular space] + H+ [extracellular space] <-> L-Glutamate [cytosol] + H+ [cytosol] | several | - | WP_068857932.1 | -
Na+/glutamate symport | L-Glutamate [extracellular space] + Sodium [extracellular space] -> L-Glutamate [cytosol] + Sodium [cytosol] | several | - | WP_068857932.1 | -
Glycine betaine transport via proton symport, reversible | Glycine betaine [extracellular space] + H+ [extracellular space] <-> Glycine betaine [cytosol] + H+ [cytosol] | several | - | - | -
Hexadecanoate transport via proton symport | H+ [extracellular space] + Hexadecanoate (n-C16:0) [extracellular space] -> H+ [cytosol] + Hexadecanoate (n-C16:0) [cytosol] | several | - | WP_068860299.1 | -
Hexadecanoate transport via proton symport | H+ [periplasm] + Hexadecanoate (n-C16:0) [periplasm] -> H+ [cytosol] + Hexadecanoate (n-C16:0) [cytosol] | several | - | WP_068858263.1 or WP_068859325.1 or WP_068860299.1 | -
Ydroxyphenylacetate transport in via proton symporter | H+ [extracellular space] + 4-Hydroxyphenylacetate [extracellular space] <-> H+ [cytosol] + 4-Hydroxyphenylacetate [cytosol] | several | - | - | -
Inositol transport in via proton symport | H+ [extracellular space] + Myo-Inositol [extracellular space] <-> H+ [cytosol] + Myo-Inositol [cytosol] | several | - | - | -
MAN1P transport inout via proton symport | H+ [extracellular space] + D-Mannose 1-phosphate [extracellular space] <-> H+ [cytosol] + D-Mannose 1-phosphate [cytosol] | several | - | - | -
Magnesium transport in/out via permease (no H+) | Magnesium [extracellular space] -> Magnesium [cytosol] | several | - | WP_068859663.1 | -
Manganese transport in via proton symport | H+ [extracellular space] + Mn2+ [extracellular space] -> H+ [cytosol] + Mn2+ [cytosol] | several | - | - | -
NADH: quinone oxidoreductas, NQR-type | 4 H+ [cytosol] + Sodium [cytosol] + NADH [cytosol] + Ubiquinone-8 [cytosol] -> NAD+ [cytosol] + Ubiquinol-8 [cytosol] + 3 H+ [periplasm] + Sodium [periplasm] | several | - | WP_068859870.1 and WP_068859872.1 and WP_068859874.1 and WP_068859876.1 and WP_068859878.1 and WP_082968766.1 | -
Sodium proton antiporter (H:NA is 2) | Sodium [cytosol] + 2 H+ [extracellular space] -> 2 H+ [cytosol] + Sodium [extracellular space] | several | - | WP_068857514.1 | -
Nitrate transport in via nitrite antiport | Nitrite [cytosol] + Nitrate [extracellular space] -> Nitrate [cytosol] + Nitrite [extracellular space] | several | - | WP_068860807.1 | -
O-antigen unit (O5) translocase | H+ [periplasm] + Undecaprenyl diphosphate galactose-rhamnose-mannose-abequose-acetyl [cytosol] -> H+ [cytosol] + Undecaprenyl diphosphate galactose-rhamnose-mannose-abequose-acetyl [periplasm] | several | - | - | -
O-antigen unit (O5) translocase | Undecaprenyl diphosphate galactose-rhamnose-mannose-abequose-acetyl [periplasm] -> Undecaprenyl diphosphate galactose-rhamnose-mannose-abequose-acetyl [extracellular space] | several | - | - | -
Octadecanoate transport via proton symport | H+ [extracellular space] + Octadecanoate (n-C18:0) [extracellular space] -> H+ [cytosol] + Octadecanoate (n-C18:0) [cytosol] | several | - | WP_068860299.1 | -
Octadecanoate transport via proton symport | H+ [periplasm] + Octadecanoate (n-C18:0) [periplasm] -> H+ [cytosol] + Octadecanoate (n-C18:0) [cytosol] | several | - | WP_068859299.1 | -
Octadecenoate transport via proton symport | H+ [periplasm] + Octadecenoate (n-C18:1) [periplasm] -> H+ [cytosol] + Octadecenoate (n-C18:1) [cytosol] | several | - | WP_068859299.1 | -
Phosphate transport via ABC system | ATP [cytosol] + H2O [cytosol] + Phosphate [extracellular space] -> ADP [cytosol] + H+ [cytosol] + 2 Phosphate [cytosol] | several | 3.6.3.27 | WP_082968579.1 or (WP_068857637.1 and WP_068857638.1 and WP_068857639.1 and WP_082968579.1) | -
SKMt2 | H+ [extracellular space] + Shikimate [extracellular space] <-> H+ [cytosol] + Shikimate [cytosol] | several | - | WP_068857624.1 | -
Sulfate transport in via proton symport | H+ [extracellular space] + Sulfate [extracellular space] -> H+ [cytosol] + Sulfate [cytosol] | several | - | WP_068858380.1 | -
Spermidine transport via ABC system | ATP [cytosol] + H2O [cytosol] + Spermidine [extracellular space] -> ADP [cytosol] + H+ [cytosol] + Phosphate [cytosol] + Spermidine [cytosol] | several | 3.6.3.31 | - | -
Spermidine transport in via proton symport | H+ [periplasm] + Spermidine [periplasm] -> H+ [cytosol] + Spermidine [cytosol] | several | - | - | -
Sulfur diffusion | Sulfur [extracellular space] <-> Sulfur [cytosol] | several | - | none (spontaneous) | -
Tetradecanoate transport via proton symport | H+ [extracellular space] + Tetradecanoate (n-C14:0) [extracellular space] -> H+ [cytosol] + Tetradecanoate (n-C14:0) [cytosol] | several | - | WP_068860299.1 | -

Genes: WP_068857932.1, WP_068859663.1, WP_068857925.1, WP_068858427.1, WP_068860211.1, WP_068857537.1, WP_068859545.1, WP_068860299.1, WP_068858263.1, WP_068859325.1, WP_068859870.1, WP_068859872.1, WP_068859874.1, WP_068859876.1, WP_068859878.1, WP_082968766.1, WP_068857514.1, WP_068860807.1, WP_068859299.1, WP_082968579.1, WP_068857637.1, WP_068857638.1, WP_068857639.1, WP_068857624.1, WP_068858380.1

Subsystem: Transport